Organism: Roseovarius aestuarii. Proteins placed by automatic annotation (unreviewed entries).

Member: cytochrome-c oxidase (EC 7.1.1.9). Genes: ROA7745_00617 (A0A1X7BMT5), ctaDII (ROA7745_04054, A0A1X7BY34)
  4 Fe(II)-[cytochrome c] + O2 + 8 H(+)(in) = 4 Fe(III)-[cytochrome c] + 2 H2O + 4 H(+)(out) [RHEA:11436]
Other members. Genes: ccoP (ROA7745_00614, A0A1X7BMH0)

Pathway: oxidative phosphorylation (energy metabolism) in Roseovarius aestuarii.
